Pathway: Valine, leucine and isoleucine degradation - Planktothrix pseudagardhii
KEGG pathway ppsu00280
Organism: Planktothrix pseudagardhii (Prokaryotes > Bacteria > Cyanobacteriota > Planktothrix)
Genes are placed on KEGG's reference pathway by orthology. The organism may not use every step.
Class: Metabolism > Amino acid metabolism

## Reactions
  L-Leucine <=> 4-Methyl-2-oxopentanoate. L-Leucine + 2-Oxoglutarate <=> 4-Methyl-2-oxopentanoate + L-Glutamate (R01090, EC 2.6.1.42). Catalysed by branched-chain amino acid aminotransferase: ilvE (NO713_01537).
  Enzyme N6-(dihydrolipoyl)lysine => Enzyme N6-(lipoyl)lysine. Enzyme N6-(dihydrolipoyl)lysine + NAD+ <=> Enzyme N6-(lipoyl)lysine + NADH + H+ (R07618, EC 1.8.1.4). Catalysed by dihydrolipoyl dehydrogenase: lpdA (NO713_02103).
  Acetyl-CoA <=> Acetoacetyl-CoA. 2 Acetyl-CoA <=> CoA + Acetoacetyl-CoA (R00238, EC 2.3.1.9). Catalysed by acetyl-CoA C-acetyltransferase: phaA (NO713_03272).
  (S)-3-Hydroxyisobutyrate <=> (S)-Methylmalonate semialdehyde. (S)-3-Hydroxyisobutyrate + NAD+ <=> (S)-Methylmalonate semialdehyde + NADH + H+ (R05066, EC 1.1.1.31). Catalysed by 3-hydroxyisobutyrate dehydrogenase: GLYR2 (NO713_04032).
  (S)-Methylmalonate semialdehyde => Methylmalonate. (S)-Methylmalonate semialdehyde + NAD+ + H2O <=> Methylmalonate + NADH + H+ (R03869, EC 1.2.1.3). Catalysed by aldehyde dehydrogenase (NAD+): Aldh2 (NO713_00426), ywdH (NO713_03558).
  L-Valine <=> 3-Methyl-2-oxobutanoic acid. L-Valine + 2-Oxoglutarate <=> 3-Methyl-2-oxobutanoic acid + L-Glutamate (R01214, EC 2.6.1.42). Catalysed by branched-chain amino acid aminotransferase: ilvE.
  2-Methyl-3-oxopropanoate => Propanoyl-CoA. 2-Methyl-3-oxopropanoate + CoA + NAD+ <=> Propanoyl-CoA + CO2 + NADH + H+ (R00922, EC 1.2.1.27). Catalysed by malonate-semialdehyde dehydrogenase (acetylating) / methylmalonate-semialdehyde dehydrogenase: iolA (NO713_01574).
  L-Isoleucine <=> (S)-3-Methyl-2-oxopentanoic acid. L-Isoleucine + 2-Oxoglutarate <=> (S)-3-Methyl-2-oxopentanoic acid + L-Glutamate (R02199, EC 2.6.1.42). Catalysed by branched-chain amino acid aminotransferase: ilvE.
